Organism: Zea mays CML333
Source: MaizeGDB_E2P2_CML333 E2P2 pathway table (computationally predicted pathway/genome database)

Steps:
1. L-cysteine + an [L-cysteine desulfurase] => L-alanine + an S-sulfanyl-[L-cysteine desulfurase] (EC 2.8.1.7)
   no enzyme is linked to this step in the database
2. an S-sulfanyl-[L-cysteine desulfurase] + a [disordered-form [Fe-S] cluster scaffold protein] => an S-sulfanyl-[cysteine desulfurase]-[disordered-form scaffold protein] complex
   no enzyme is linked to this step in the database
3. an S-sulfanyl-[cysteine desulfurase]-[disordered-form scaffold protein] complex => a [cysteine desulfurase]-S-sulfanyl-[disordered-form scaffold protein] complex (EC 2.8.1)
   no enzyme is linked to this step in the database
4. L-cysteine + a [cysteine desulfurase]-S-sulfanyl-[disordered-form scaffold protein] complex => L-alanine + an S-sulfanyl-[cysteine desulfurase]-S-sulfanyl-[disordered-form scaffold protein] complex (EC 2.8.1.7)
   enzyme: cysteine desulfurase, encoded by Zm00026ab155200, Zm00026ab170130, Zm00026ab197460, Zm00026ab313760, Zm00026ab392480
5. an S-sulfanyl-[cysteine desulfurase]-S-sulfanyl-[disordered-form scaffold protein] complex => a [cysteine desulfurase]-(S-sulfanyl)2-[disordered-form scaffold protein] complex (EC 2.8.1)
   no enzyme is linked to this step in the database
6. a [cysteine desulfurase]-(S-sulfanyl)2-[disordered-form scaffold protein] complex + 2 Fe3+ => a [cysteine desulfurase]-[scaffold protein-(2Fe-2S)] complex
   no enzyme is linked to this step in the database
7. a [cysteine desulfurase]-[scaffold protein-(2Fe-2S)] complex + an [Fe-S cluster biosynthesis co-chaperone] => a [co-chaperone]-[scaffold protein-(2Fe-2S)] complex + an [L-cysteine desulfurase]
   no enzyme is linked to this step in the database
8. a [co-chaperone]-[scaffold protein-(2Fe-2S)] complex + an [Fe-S cluster biosynthesis chaperone]-ATP => a [chaperone-ATP]-[co-chaperone]-[scaffold protein-(2Fe-2S)] complex
   no enzyme is linked to this step in the database
9. a [chaperone-ATP]-[co-chaperone]-[scaffold protein-(2Fe-2S)] complex + an apo-iron-sulfur protein => a [chaperone-ADP]-[disordered-form scaffold protein] complex + an [Fe-S cluster biosynthesis co-chaperone] + an [2Fe-2S] cluster protein + phosphate
   no enzyme is linked to this step in the database
10. a [chaperone-ADP]-[disordered-form scaffold protein] complex + ATP => an [Fe-S cluster biosynthesis chaperone]-ATP + a [disordered-form [Fe-S] cluster scaffold protein] + ADP (EC 3.6.4)
   no enzyme is linked to this step in the database

Genes (5): Zm00026ab155200, Zm00026ab170130, Zm00026ab197460, Zm00026ab313760, Zm00026ab392480

This is the pathway [2Fe-2S] iron-sulfur cluster biosynthesis

Identifier: PWY-7250
Synonyms: [Fe-S] cluster biosynthesis; [2Fe-2S] cluster biosynthesis
Pathway class: Enzyme Cofactor Biosynthesis
Evidence in the reference record: experimental
